A KEGG organism pathway
Organism: Rickettsia felis (Prokaryotes > Bacteria > Alphaproteobacteria > Rickettsia)
The steps and any description are KEGG's general ones. This genome's genes are matched to them by orthology.

Reactions:
* UDP-N-acetyl-alpha-D-glucosamine => UDP-N-acetyl-3-(1-carboxyvinyl)-D-glucosamine. Phosphoenolpyruvate + UDP-N-acetyl-alpha-D-glucosamine <=> UDP-N-acetyl-3-(1-carboxyvinyl)-D-glucosamine + Orthophosphate (R00660, EC 2.5.1.7). Catalysed by UDP-N-acetylglucosamine 1-carboxyvinyltransferase: murA (RF_0945).
* UDP-N-acetyl-3-(1-carboxyvinyl)-D-glucosamine => UDP-N-acetylmuramate. UDP-N-acetylmuramate + NAD+ <=> UDP-N-acetyl-3-(1-carboxyvinyl)-D-glucosamine + NADH + H+ (R03191, EC 1.3.1.98). Catalysed by UDP-N-acetylmuramate dehydrogenase: murB (RF_1036).
* UDP-N-acetylmuramate => UDP-N-acetylmuramoyl-L-alanine. ATP + UDP-N-acetylmuramate + L-Alanine <=> ADP + Orthophosphate + UDP-N-acetylmuramoyl-L-alanine (R03193, EC 6.3.2.8). Catalysed by UDP-N-acetylmuramate--alanine ligase: murC (RF_1037).
* UDP-N-acetylmuramoyl-L-alanine => UDP-N-acetylmuramoyl-L-alanyl-D-glutamate. ATP + UDP-N-acetylmuramoyl-L-alanine + D-Glutamate <=> ADP + Orthophosphate + UDP-N-acetylmuramoyl-L-alanyl-D-glutamate (R02783, EC 6.3.2.9). Catalysed by UDP-N-acetylmuramoylalanine--D-glutamate ligase: murD (RF_0634).
* UDP-N-acetylmuramoyl-L-alanyl-gamma-D-glutamyl-L-lysine + D-Alanyl-D-alanine => UDPMurNAc(oyl-L-Ala-D-gamma-Glu-L-Lys-D-Ala-D-Ala). ATP + UDP-N-acetylmuramoyl-L-alanyl-gamma-D-glutamyl-L-lysine + D-Alanyl-D-alanine <=> ADP + Orthophosphate + UDPMurNAc(oyl-L-Ala-D-gamma-Glu-L-Lys-D-Ala-D-Ala) (R04573, EC 6.3.2.10). Catalysed by UDP-N-acetylmuramoyl-tripeptide--D-alanyl-D-alanine ligase: murF (RF_0369).
* UDPMurNAc(oyl-L-Ala-D-gamma-Glu-L-Lys-D-Ala-D-Ala) + di-trans,poly-cis-Undecaprenyl phosphate => MurAc(oyl-L-Ala-D-gamma-Glu-L-Lys-D-Ala-D-Ala)-diphospho-undecaprenol. UDPMurNAc(oyl-L-Ala-D-gamma-Glu-L-Lys-D-Ala-D-Ala) + di-trans,poly-cis-Undecaprenyl phosphate <=> UMP + MurAc(oyl-L-Ala-D-gamma-Glu-L-Lys-D-Ala-D-Ala)-diphospho-undecaprenol (R05629, EC 2.7.8.13). Catalysed by phospho-N-acetylmuramoyl-pentapeptide-transferase: mraY1 (RF_0370).
* MurAc(oyl-L-Ala-D-gamma-Glu-L-Lys-D-Ala-D-Ala)-diphospho-undecaprenol => Undecaprenyl-diphospho-N-acetylmuramoyl-(N-acetylglucosamine)-L-alanyl-gamma-D-glutamyl-L-lysyl-D-alanyl-D-alanine. MurAc(oyl-L-Ala-D-gamma-Glu-L-Lys-D-Ala-D-Ala)-diphospho-undecaprenol + UDP-N-acetyl-alpha-D-glucosamine <=> Undecaprenyl-diphospho-N-acetylmuramoyl-(N-acetylglucosamine)-L-alanyl-gamma-D-glutamyl-L-lysyl-D-alanyl-D-alanine + UDP (R05662, EC 2.4.1.227). Catalysed by UDP-N-acetylglucosamine--N-acetylmuramyl-(pentapeptide) pyrophosphoryl-undecaprenol N-acetylglucosamine transferase: murG (RF_0636).
* UDP-N-acetylmuramoyl-L-alanyl-D-glutamate => UDP-N-acetylmuramoyl-L-alanyl-gamma-D-glutamyl-meso-2,6-diaminopimelate. ATP + UDP-N-acetylmuramoyl-L-alanyl-D-glutamate + meso-2,6-Diaminoheptanedioate <=> ADP + Orthophosphate + UDP-N-acetylmuramoyl-L-alanyl-gamma-D-glutamyl-meso-2,6-diaminopimelate (R02788, EC 6.3.2.13). Catalysed by UDP-N-acetylmuramoyl-L-alanyl-D-glutamate--2,6-diaminopimelate ligase: murE (RF_0368).
* UDP-N-acetylmuramoyl-L-alanyl-gamma-D-glutamyl-meso-2,6-diaminopimelate + D-Alanyl-D-alanine => UDP-N-acetylmuramoyl-L-alanyl-D-glutamyl-6-carboxy-L-lysyl-D-alanyl-D-alanine. ATP + UDP-N-acetylmuramoyl-L-alanyl-gamma-D-glutamyl-meso-2,6-diaminopimelate + D-Alanyl-D-alanine <=> ADP + Orthophosphate + UDP-N-acetylmuramoyl-L-alanyl-D-glutamyl-6-carboxy-L-lysyl-D-alanyl-D-alanine (R04617, EC 6.3.2.10). Catalysed by UDP-N-acetylmuramoyl-tripeptide--D-alanyl-D-alanine ligase: murF.
* UDP-N-acetylmuramoyl-L-alanyl-D-glutamyl-6-carboxy-L-lysyl-D-alanyl-D-alanine + di-trans,poly-cis-Undecaprenyl phosphate => Undecaprenyl-diphospho-N-acetylmuramoyl-L-alanyl-D-glutamyl-meso-2,6-diaminopimeloyl-D-alanyl-D-alanine. UDP-N-acetylmuramoyl-L-alanyl-D-glutamyl-6-carboxy-L-lysyl-D-alanyl-D-alanine + di-trans,poly-cis-Undecaprenyl phosphate <=> UMP + Undecaprenyl-diphospho-N-acetylmuramoyl-L-alanyl-D-glutamyl-meso-2,6-diaminopimeloyl-D-alanyl-D-alanine (R05630, EC 2.7.8.13). Catalysed by phospho-N-acetylmuramoyl-pentapeptide-transferase: mraY1.
* Undecaprenyl-diphospho-N-acetylmuramoyl-L-alanyl-D-glutamyl-meso-2,6-diaminopimeloyl-D-alanyl-D-alanine => Undecaprenyl-diphospho-N-acetylmuramoyl-(N-acetylglucosamine)-L-alanyl-D-glutamyl-meso-2,6-diaminopimeloyl-D-alanyl-D-alanine. Undecaprenyl-diphospho-N-acetylmuramoyl-L-alanyl-D-glutamyl-meso-2,6-diaminopimeloyl-D-alanyl-D-alanine + UDP-N-acetyl-alpha-D-glucosamine <=> Undecaprenyl-diphospho-N-acetylmuramoyl-(N-acetylglucosamine)-L-alanyl-D-glutamyl-meso-2,6-diaminopimeloyl-D-alanyl-D-alanine + UDP (R05032, EC 2.4.1.227). Catalysed by UDP-N-acetylglucosamine--N-acetylmuramyl-(pentapeptide) pyrophosphoryl-undecaprenol N-acetylglucosamine transferase: murG.
* UDP-N-acetyl-3-(1-carboxyvinyl)-D-glucosamine => UDP-N-acetylmuramate. UDP-N-acetylmuramate + NADP+ <=> UDP-N-acetyl-3-(1-carboxyvinyl)-D-glucosamine + NADPH + H+ (R03192, EC 1.3.1.98). Catalysed by UDP-N-acetylmuramate dehydrogenase: murB.
* D-Alanine <=> D-Alanyl-D-alanine. ATP + 2 D-Alanine <=> ADP + Orthophosphate + D-Alanyl-D-alanine (R01150, EC 6.3.2.4). Catalysed by D-alanine-D-alanine ligase: ddlB (RF_1035).
* trans,trans-Farnesyl diphosphate => di-trans,poly-cis-Undecaprenyl diphosphate. trans,trans-Farnesyl diphosphate + 8 Isopentenyl diphosphate <=> di-trans,poly-cis-Undecaprenyl diphosphate + 8 Diphosphate (R06447, EC 2.5.1.31). Catalysed by undecaprenyl diphosphate synthase: uppS (RF_0656).

Other genes on the map:
* mrcA (RF_1276): Penicillin-binding protein 1A family [K05366; EC 2.4.99.28, 3.4.16.4]
* pbpC (RF_1069): Bifunctional penicillin-binding protein 1C [K05367; EC 2.4.99.28]
* pbpA1 (RF_0900): Penicillin-binding protein [K05515; EC 3.4.16.4]
* pbpA2 (RF_0902): Penicillin-binding protein [K03587; EC 3.4.16.4]
* dacF (RF_0609): Penicillin-binding protein DacF precursor [K07258; EC 3.4.16.4]

Name of this pathway: Peptidoglycan biosynthesis - Rickettsia felis
KEGG pathway rfe00550
Class: Metabolism > Glycan biosynthesis and metabolism
